Pathway: Glyoxylate and dicarboxylate metabolism - Pyrobaculum arsenaticum
KEGG pathway pas00630
Organism: Pyrobaculum arsenaticum (Prokaryotes > Archaea > Thermoproteota > Pyrobaculum)
Genes are placed on KEGG's reference pathway by orthology. The organism may not use every step.
Class: Metabolism > Carbohydrate metabolism

[Glyoxylate cycle (module M00012, partly present)]
1. Acetyl-CoA + Oxaloacetate <=> Citrate. Citrate + CoA <=> Acetyl-CoA + H2O + Oxaloacetate (R00351, EC 2.3.3.1, 2.3.3.5). Catalysed by citrate synthase: Pars_1035, Pars_2234.
2. Citrate <=> cis-Aconitate. Citrate <=> cis-Aconitate + H2O (R01325, EC 4.2.1.3). Catalysed by aconitate hydratase: Pars_0620.
3. cis-Aconitate <=> Isocitrate. Isocitrate <=> cis-Aconitate + H2O (R01900, EC 4.2.1.3). Catalysed by aconitate hydratase: Pars_0620.
4. Isocitrate => Glyoxylate. Reaction R00479. No gene is listed for this step.
5. Acetyl-CoA + Glyoxylate <=> (S)-Malate. (S)-Malate + CoA <=> Acetyl-CoA + H2O + Glyoxylate (R00472, EC 2.3.3.9). Catalysed by malate synthase: Pars_0489.
6. (S)-Malate <=> Oxaloacetate. (S)-Malate + NAD+ <=> Oxaloacetate + NADH + H+ (R00342, EC 1.1.1.37). Catalysed by malate dehydrogenase: Pars_1571.

[Further reactions]
- Acetyl-CoA => Acetoacetyl-CoA. 2 Acetyl-CoA <=> CoA + Acetoacetyl-CoA (R00238, EC 2.3.1.9). Catalysed by acetyl-CoA C-acetyltransferase: Pars_0309, Pars_0457, Pars_0795.
- 2-Phosphoglycolate => Glycolate. 2-Phosphoglycolate + H2O <=> Glycolate + Orthophosphate (R01334, EC 3.1.3.18). Catalysed by phosphoglycolate phosphatase: Pars_0508; phosphoglycolate phosphatase: Pars_1965.
- Glycolate + Oxygen <=> Glyoxylate + Hydrogen peroxide (R00475, EC 1.1.3.15). Catalysed by glycolate dehydrogenase FAD-linked subunit: Pars_0490, Pars_2089; glycolate dehydrogenase FAD-binding subunit: Pars_0491; glycolate dehydrogenase iron-sulfur subunit: Pars_0492.
- Glyoxylate + L-Glutamate => 2-Oxoglutarate + Glycine. Glycine + 2-Oxoglutarate <=> Glyoxylate + L-Glutamate (R00372, EC 2.6.1.-). Catalysed by 2-aminoadipate transaminase: Pars_0147, Pars_1532.
- Glyoxylate => Glycine. L-Alanine + Glyoxylate <=> Pyruvate + Glycine (R00369, EC 2.6.1.-). Catalysed by 2-aminoadipate transaminase: Pars_0147, Pars_1532.
- Glycine => L-Serine. 5,10-Methylenetetrahydrofolate + Glycine + H2O <=> Tetrahydrofolate + L-Serine (R00945, EC 2.1.2.1). Catalysed by glycine hydroxymethyltransferase: Pars_0048.
- Formate <=> CO2. Formate + NAD+ <=> H+ + CO2 + NADH (R00519, EC 1.17.1.9). Catalysed by formate dehydrogenase major subunit: Pars_0954; formate dehydrogenase iron-sulfur subunit: Pars_0953; formate dehydrogenase subunit gamma: Pars_0952.
- Glycolate => Glyoxylate. Glycolate + Acceptor <=> Glyoxylate + Reduced acceptor (R00476, EC 1.1.99.14). Catalysed by glycolate dehydrogenase FAD-linked subunit: Pars_0490, Pars_2089; glycolate dehydrogenase FAD-binding subunit: Pars_0491; glycolate dehydrogenase iron-sulfur subunit: Pars_0492.
- L-Glutamate => L-Glutamine. ATP + L-Glutamate + Ammonia <=> ADP + Orthophosphate + L-Glutamine (R00253, EC 6.3.1.2). Catalysed by glutamine synthetase: Pars_1098.
- D-Glycerate => 2-Phospho-D-glycerate. D-Glycerate + ATP <=> 2-Phospho-D-glycerate + ADP (R08572, EC 2.7.1.165). Catalysed by glycerate 2-kinase: Pars_0472.
- Acetate => Acetyl-CoA. ATP + Acetate + CoA <=> AMP + Diphosphate + Acetyl-CoA (R00235, EC 6.2.1.1). Catalysed by acetyl-CoA synthetase: Pars_0948, Pars_1308.

[Compounds on the reference map, across all species]
Oxygen; CO2; Ammonia; Pyruvate; Acetyl-CoA; L-Glutamate; 2-Oxoglutarate; Hydrogen peroxide; Oxaloacetate; Glycine; Succinate; Glyoxylate; Formate; L-Glutamine; L-Serine; Succinyl-CoA; Propanoyl-CoA; Butanoyl-CoA; (S)-Malate; Citrate; Glycolate; Hydroxypyruvate; 3-Phospho-D-glycerate; Oxalate; D-Glycerate; Glycolaldehyde; Isocitrate; Oxalyl-CoA; Acetoacetyl-CoA; cis-Aconitate; meso-Tartaric acid; 2-Phospho-D-glycerate; (S)-Methylmalonyl-CoA; Formyl-CoA; Crotonoyl-CoA; Pentanoyl-CoA; (R,R)-Tartaric acid; Dihydroxyfumarate; 2-Phosphoglycolate; 4-Hydroxy-2-oxoglutarate; 2-Hydroxy-3-oxopropanoate; D-Ribulose 1,5-bisphosphate; (R)-Methylmalonyl-CoA; Ethylene glycol; Mesaconate; 3-Ethylmalate; 3-Oxalomalate; 3-Propylmalate; Formyl phosphate; 2-Hydroxy-3-oxoadipate; 2-Hydroxy-3-oxosuccinate; trans-2,3-Epoxysuccinate; (R)-3-Hydroxybutanoyl-CoA; L-threo-3-Methylaspartate; L-Malyl-CoA; L-erythro-3-Methylmalyl-CoA; 2-Methylfumaryl-CoA; N-Formylderivatives; (2S)-Ethylmalonyl-CoA; (2S)-Methylsuccinyl-CoA; (2R)-Ethylmalonyl-CoA
